Proteasome - Drosophila yakuba
KEGG pathway dya03050
Organism: Drosophila yakuba (Eukaryotes > Animals > Insects > Diptera)
The steps and any description are KEGG's general ones. This genome's genes are matched to them by orthology.
Class: Genetic Information Processing > Folding, sorting and degradation

Genes
  Dyak_GE10165: uncharacterized protein, isoform A [K03035]
  Dyak_Tbp-1 (Dyak_GE10392): Tbp-1 [K03065]
  Dyak_GE10845: uncharacterized protein [K03062]
  Dyak_GE11446: uncharacterized protein [K02731; EC 3.4.25.1]
  Dyak_GE11586: uncharacterized protein [K02737; EC 3.4.25.1]
  Dyak_ProsMA5 (Dyak_GE11658): ProsMA5, isoform A [K02729; EC 3.4.25.1]
  Dyak_GE12155: uncharacterized protein [K02728; EC 3.4.25.1]
  Dyak_GE12293: uncharacterized protein, isoform A [K03036]
  Dyak_GE12348: uncharacterized protein [K11599]
  Dyak_GE12802: uncharacterized protein [K02737; EC 3.4.25.1]
  Dyak_Prosbeta5 (Dyak_GE12841): Prosbeta5 [K02737; EC 3.4.25.1]
  Dyak_GE13168: uncharacterized protein [K02734; EC 3.4.25.1]
  Dyak_GE13227: uncharacterized protein [K03033]
  Dyak_GE13327: uncharacterized protein, isoform B [K06691]
  Dyak_GE13488: uncharacterized protein, isoform A [K06700]
  Dyak_GE14105: uncharacterized protein [K02738; EC 3.4.25.1]
  Dyak_GE14384: uncharacterized protein [K10881]
  Dyak_GE14400: uncharacterized protein [K03038]
  Dyak_GE15910: uncharacterized protein [K03063]
  Dyak_GE16384: uncharacterized protein [K06691]
  Dyak_GE16434: uncharacterized protein [K02739; EC 3.4.25.1]
  Dyak_GE16469: uncharacterized protein [K03064]
  Dyak_GE17053: uncharacterized protein, isoform A [K06698]
  Dyak_GE17253: uncharacterized protein [K02731; EC 3.4.25.1]
  Dyak_GE17917: uncharacterized protein [K03066]
  Dyak_GE18166: uncharacterized protein [K02734; EC 3.4.25.1]
  Dyak_GE18168: uncharacterized protein [K02734; EC 3.4.25.1]
  Dyak_GE18630: uncharacterized protein [K02725; EC 3.4.25.1]
  Dyak_Rpn11 (Dyak_GE18698): Rpn11 [K03030]
  Dyak_Pros35 (Dyak_GE18906): Pros35 [K02725; EC 3.4.25.1]
  Dyak_GE19634: uncharacterized protein [K03028]
  Dyak_GE19767: uncharacterized protein [K03029]
  Dyak_GE19770: uncharacterized protein [K03029]
  Dyak_GE19861: uncharacterized protein [K03031]
  Dyak_GE19991: uncharacterized protein [K03031]
  Dyak_GE21865: uncharacterized protein [K03064]
  Dyak_GE21995: uncharacterized protein [K02727; EC 3.4.25.1]
  Dyak_GE22042: uncharacterized protein [K02739; EC 3.4.25.1]
  Dyak_GE22205: uncharacterized protein [K02732; EC 3.4.25.1]
  Dyak_GE23336: uncharacterized protein [K02728; EC 3.4.25.1]
  Dyak_GE23375: uncharacterized protein [K03066]
  Dyak_GE23574: uncharacterized protein [K02730; EC 3.4.25.1]
  Dyak_GE23840: uncharacterized protein [K03032]
  Dyak_Rpn9 (Dyak_GE23930): Rpn9 [K03039]
  Dyak_Rpn7 (Dyak_GE24035): Rpn7 [K03037]
  Dyak_GE24424: uncharacterized protein [K06693]
  Dyak_GE24735: uncharacterized protein [K03063]
  Dyak_GE24806: uncharacterized protein [K02735; EC 3.4.25.1]
  Dyak_GE25043: uncharacterized protein [K02731; EC 3.4.25.1]
  Dyak_GE25292: uncharacterized protein [K02736; EC 3.4.25.1]
  Dyak_GE25306: uncharacterized protein, isoform B [K02739; EC 3.4.25.1]
  Dyak_GE26194: uncharacterized protein [K02726; EC 3.4.25.1]
  Dyak_GE28503: uncharacterized protein [K03061]
